# ENSOARG00020017406
Organism: Ovis aries

Ligands in cell-cell communication lists:
ENSOARG00020023895: listed by ConnectomeDB2025; inferred from the human pair; PMID 22577141
SLURP1: listed by ConnectomeDB2025; inferred from the human pair; PMID 29545933